DNA replication in Streptomyces spectabilis

Class: Genetic information processing. Proteins placed by automatic annotation (unreviewed entries).

Member: ribonucleoside-diphosphate reductase (EC 1.17.4.1). Genes: FHS40_003725 (A0A5P2XE82), FHS40_003726 (A0A7W8AU92)
  a 2'-deoxyribonucleoside 5'-diphosphate + [thioredoxin]-disulfide + H2O = a ribonucleoside 5'-diphosphate + [thioredoxin]-dithiol [RHEA:23252]
